Pyridoxal 5'-phosphate biosynthesis in Branchiibius hedensis

Class: Cofactor biosynthesis. Proteins placed by automatic annotation (unreviewed entries).

Member: pyridoxal 5'-phosphate synthase (glutamine hydrolyzing) (EC 4.3.3.6). Genes: pdxS (SAMN04489750_1079, A0A2Y8ZPL1)
  aldehydo-D-ribose 5-phosphate + D-glyceraldehyde 3-phosphate + L-glutamine = pyridoxal 5'-phosphate + L-glutamate + phosphate + 3 H2O + H(+) [RHEA:31507]
Member: pyridoxal 5'-phosphate synthase (glutamine hydrolyzing) (EC 4.3.3.6); glutaminase (EC 3.5.1.2). Genes: pdxT (SAMN04489750_1083, A0A2Y8ZV69)
  aldehydo-D-ribose 5-phosphate + D-glyceraldehyde 3-phosphate + L-glutamine = pyridoxal 5'-phosphate + L-glutamate + phosphate + 3 H2O + H(+) [RHEA:31507]
  L-glutamine + H2O = L-glutamate + NH4(+) [RHEA:15889]
